One subsystem of EMBL GEMs Salinisphaera hydrothermalis C41B8, a genome-scale metabolic model of Salinisphaera hydrothermalis C41B8: 16 reactions and 11 genes.
The model file names no subsystems; reactions are grouped by the subsystem or pathway that their identifiers have in BiGG, VMH, KEGG or MetaCyc, so a group may be only a fragment of its pathway.

1. Lysine oxygenase, EC 1.13.12.2
   L-Lysine + O2 -> CO2 + H+ + H2O + 5-Aminopentanamide  (cytosol)

2. APENTAMAH, EC 3.5.1.30
   H2O + 5-Aminopentanamide -> 5-Aminopentanoate + Ammonia  (cytosol)
   Genes: WP_051883203.1

3. 5-aminopentanoate:2-oxoglutarate aminotransferase, EC 2.6.1.48
   2-Oxoglutarate + 5-Aminopentanoate <-> L-Glutamate + 5-Oxopentanoate  (cytosol)
   Genes: WP_037338924.1

4. 2 aminoadipate transaminase, EC 2.6.1.39
   L-Glutamate + 2 Oxoadipate <-> 2-Oxoglutarate + L 2 Aminoadipate  (cytosol)

5. Glutarate-semialdehyde:NAD+ oxidoreductase, EC 1.2.1.20
   H2O + NAD+ + 5-Oxopentanoate -> 2 H+ + NADH + Glutarate  (cytosol)
   Genes: WP_037337678.1 or WP_037337738.1 or WP_037339218.1 or WP_051883601.1

6. Glutaryl-CoA synthetase, EC 6.2.1.6
   ATP + CoA + Glutarate -> ADP + Phosphate + Glutaryl-CoA  (cytosol)
   Genes: WP_037334700.1

7. Glutaryl-CoA dehydrogenase (citosol), EC 1.3.99.7
   FAD + H+ + Glutaryl-CoA -> Crotonoyl-CoA + CO2 + FADH2  (cytosol)
   Genes: WP_037336838.1

8. Lysine racemase, EC 5.1.1.9
   L-Lysine <-> D-Lysine  (cytosol)

9. D Lysinepyruvate aminotransferase
   Pyruvate + D-Lysine <-> D-Alanine + 6-Amino-2-oxohexanoate  (cytosol)

10. PPD2CSPp spontaneous cyclization reaction
   6-Amino-2-oxohexanoate <-> H2O + Delta1-Piperideine-2-carboxylate  (cytosol)

11. L PipecolateNADP 2 oxidoreductase, EC 1.5.1.21
   H+ + NADPH + Delta1-Piperideine-2-carboxylate -> NADP+ + L-Pipecolate  (cytosol)
   Genes: WP_037334196.1

12. L Pipecolateoxygen 1 6 oxidoreductase, EC 1.5.3.7
   O2 + L-Pipecolate -> H+ + Hydrogen peroxide + 2,3,4,5-Tetrahydropyridine-2-carboxylate  (cytosol)

13. AAPSAS, EC 1.2.1.31, 1.4.1.18
   H+ + H2O + 2,3,4,5-Tetrahydropyridine-2-carboxylate <-> L 2 Aminoadipate 6 semialdehyde  (cytosol)

14. L-aminoadipate-semialdehyde dehydrogenase (NADH), EC 1.2.1.31
   H2O + NAD+ + L 2 Aminoadipate 6 semialdehyde -> 2 H+ + NADH + L 2 Aminoadipate  (cytosol)

15. 2 Oxoadipatelipoamde 2 oxidoreductase decarboxylating and acceptor succinylating, EC 1.2.4.2
   H+ + 2 Oxoadipate + Lipoamide -> CO2 + S-Glutaryldihydrolipoamide  (cytosol)
   Genes: WP_037337891.1

16. Glutaryl CoAdihydrolipoamide S succinyltransferase, EC 2.3.1.61
   CoA + S-Glutaryldihydrolipoamide -> Dihydrolipoamide + Glutaryl-CoA  (cytosol)
   Genes: WP_037337893.1

Subsystem: Lysine metabolism